# Penicillin and cephalosporin biosynthesis - Piscinibacter gummiphilus
KEGG pathway rgu00311
Organism: Piscinibacter gummiphilus (Prokaryotes > Bacteria > Betaproteobacteria > Piscinibacter)
Projected from a reference pathway through KEGG orthologs, so not all of it need apply to this organism.
Class: Metabolism > Biosynthesis of other secondary metabolites

Reactions
- Penicillin => 6-Aminopenicillanate. Penicillin + H2O <=> Carboxylate + 6-Aminopenicillanate (R02170, EC 3.5.1.11). Catalysed by penicillin G amidase: A4W93_09675.
- Penicillin => Penicilloic acid. Penicillin + H2O <=> Penicilloic acid (R06363, EC 3.5.2.6). Catalysed by beta-lactamase class A: A4W93_13760.

Other genes on the map
- A4W93_07530: class
